Phenylalanine metabolism - Tritonibacter mobilis
KEGG pathway rmb00360
Organism: Tritonibacter mobilis (Prokaryotes > Bacteria > Alphaproteobacteria > Tritonibacter)
Projected from a reference pathway through KEGG orthologs, so not all of it need apply to this organism.
Class: Metabolism > Amino acid metabolism

Phenylacetate degradation, phenylaxetate => acetyl-CoA/succinyl-CoA (module M00878, partly present)
Step 1: Phenylacetic acid => Phenylacetyl-CoA. ATP + Phenylacetic acid + CoA <=> AMP + Diphosphate + Phenylacetyl-CoA (R02539, EC 6.2.1.30). Catalysed by phenylacetate-CoA ligase: K529_001970.
Step 2: Phenylacetyl-CoA => 2-(1,2-Epoxy-1,2-dihydrophenyl)acetyl-CoA. Phenylacetyl-CoA + Oxygen + NADPH + H+ <=> 2-(1,2-Epoxy-1,2-dihydrophenyl)acetyl-CoA + H2O + NADP+ (R09838, EC 1.14.13.149). Catalysed by ring-1,2-phenylacetyl-CoA epoxidase subunit PaaB: paaB (K529_017265); ring-1,2-phenylacetyl-CoA epoxidase subunit PaaC: K529_017270; ring-1,2-phenylacetyl-CoA epoxidase subunit PaaD: K529_017275; ring-1,2-phenylacetyl-CoA epoxidase subunit PaaE: K529_017280.
Step 3: 2-(1,2-Epoxy-1,2-dihydrophenyl)acetyl-CoA <=> 2-Oxepin-2(3H)-ylideneacetyl-CoA (R09837, EC 5.3.3.18). Catalysed by 2-(1,2-epoxy-1,2-dihydrophenyl)acetyl-CoA isomerase: K529_001960, K529_007730.
Step 4: 2-Oxepin-2(3H)-ylideneacetyl-CoA => 3-Oxo-5,6-dehydrosuberyl-CoA semialdehyde. 2-Oxepin-2(3H)-ylideneacetyl-CoA + H2O <=> 3-Oxo-5,6-dehydrosuberyl-CoA semialdehyde (R09836, EC 3.3.2.12). Catalysed by oxepin-CoA hydrolase / 3-oxo-5,6-dehydrosuberyl-CoA semialdehyde dehydrogenase: K529_001955.
Step 5: 3-Oxo-5,6-dehydrosuberyl-CoA semialdehyde => 3-Oxo-5,6-dehydrosuberyl-CoA. 3-Oxo-5,6-dehydrosuberyl-CoA semialdehyde + NADP+ + H2O <=> 3-Oxo-5,6-dehydrosuberyl-CoA + NADPH + H+ (R09820, EC 1.2.1.91). Catalysed by oxepin-CoA hydrolase / 3-oxo-5,6-dehydrosuberyl-CoA semialdehyde dehydrogenase: K529_001955.
Step 6: 3-Oxo-5,6-dehydrosuberyl-CoA => 5-Carboxy-2-pentenoyl-CoA. 3-Oxo-5,6-dehydrosuberyl-CoA + CoA <=> 5-Carboxy-2-pentenoyl-CoA + Acetyl-CoA (R09839, EC 2.3.1.223). Catalysed by 2-(1,2-epoxy-1,2-dihydrophenyl)acetyl-CoA isomerase: K529_001960, K529_007730.
Step 7: 5-Carboxy-2-pentenoyl-CoA => (3S)-3-Hydroxyadipyl-CoA. Reaction R06942. No gene is listed for this step.
Step 8: (3S)-3-Hydroxyadipyl-CoA => 3-Oxoadipyl-CoA. (3S)-3-Hydroxyadipyl-CoA + NAD+ <=> 3-Oxoadipyl-CoA + NADH + H+ (R06941, EC 1.1.1.157). Catalysed by 3-hydroxybutyryl-CoA dehydrogenase: K529_000775.
Step 9: 3-Oxoadipyl-CoA => Succinyl-CoA. Reaction R00829. No gene is listed for this step.

Further reactions
  trans-Cinnamate => cis-3-(3-Carboxyethenyl)-3,5-cyclohexadiene-1,2-diol. trans-Cinnamate + Oxygen + NADH + H+ <=> cis-3-(3-Carboxyethenyl)-3,5-cyclohexadiene-1,2-diol + NAD+ (R06783, EC 1.14.12.19). Catalysed by 3-phenylpropionate/trans-cinnamate dioxygenase ferredoxin reductase component: K529_011820.
  trans-3-Hydroxycinnamate => trans-2,3-Dihydroxycinnamate. trans-3-Hydroxycinnamate + Oxygen + NADH + H+ <=> trans-2,3-Dihydroxycinnamate + H2O + NAD+ (R06787, EC 1.14.13.127). Catalysed by 3-(3-hydroxy-phenyl)propionate hydroxylase: K529_012615.
  3-(3-Hydroxyphenyl)propanoic acid => 3-(2,3-Dihydroxyphenyl)propanoate. 3-(3-Hydroxyphenyl)propanoic acid + Oxygen + NADH + H+ <=> 3-(2,3-Dihydroxyphenyl)propanoate + H2O + NAD+ (R06786, EC 1.14.13.127). Catalysed by 3-(3-hydroxy-phenyl)propionate hydroxylase: K529_012615.
  Phenylpropanoate => cis-3-(Carboxy-ethyl)-3,5-cyclo-hexadiene-1,2-diol. Phenylpropanoate + Oxygen + NADH + H+ <=> cis-3-(Carboxy-ethyl)-3,5-cyclo-hexadiene-1,2-diol + NAD+ (R06782, EC 1.14.12.19). Catalysed by 3-phenylpropionate/trans-cinnamate dioxygenase ferredoxin reductase component: K529_011820.
  Phenylacetyl-CoA => Phenylacetic acid. Phenylacetyl-CoA + H2O <=> Phenylacetic acid + CoA (R09840, EC 3.1.2.-). Catalysed by acyl-CoA thioesterase: K529_001965.
  Phenylpyruvate <=> L-Phenylalanine. L-Phenylalanine + 2-Oxoglutarate <=> Phenylpyruvate + L-Glutamate (R00694, EC 2.6.1.1, 2.6.1.9). Catalysed by aspartate aminotransferase: K529_021255; aspartate aminotransferase: K529_012670; histidinol-phosphate aminotransferase: K529_003375, K529_004165.
  D-Phenylalanine => Phenylpyruvate. D-Phenylalanine + H2O + Quinone <=> Phenylpyruvate + Ammonia + Hydroquinone (R01374, EC 1.4.5.1). Catalysed by D-amino-acid dehydrogenase: K529_003105.
  Phenylpyruvate => 2-Hydroxyphenylacetate. Phenylpyruvate + Oxygen <=> 2-Hydroxyphenylacetate + CO2 (R01372, EC 1.13.11.27). Catalysed by 4-hydroxyphenylpyruvate dioxygenase: K529_010480.
  D-Phenylalanine <=> Phenylpyruvate. D-Phenylalanine + 2-Oxoglutarate <=> Phenylpyruvate + D-Glutamate (R01582, EC 2.6.1.21). Catalysed by D-alanine transaminase: K529_018945.
  2-Phenylacetamide => Phenylacetic acid. 2-Phenylacetamide + H2O <=> Phenylacetic acid + Ammonia (R02540, EC 3.5.1.4). Catalysed by amidase: K529_005660, K529_009055, K529_016605.
  L-Phenylalanine => 2-Phenylacetamide. L-Phenylalanine + Oxygen <=> 2-Phenylacetamide + CO2 (R00698, EC 1.11.1.21). Catalysed by catalase-peroxidase: K529_013685.
  L-Phenylalanine => Phenethylamine. L-Phenylalanine <=> Phenethylamine + CO2 (R00699, EC 4.1.1.28). Catalysed by aromatic-L-amino-acid/L-tryptophan decarboxylase: K529_017820.

Other genes on the map
  K529_017260: 1,2-phenylacetyl-CoA epoxidase subunit
